A KEGG organism pathway
Organism: Cynoglossus semilaevis (tongue sole) (Eukaryotes > Animals > Fishes > other Teleostei)
The steps and any description are KEGG's general ones. This genome's genes are matched to them by orthology.

Interactions and regulation (reference wiring, genes placed by orthology):
- Key: -> activation, -| inhibition, => induced expression, =| repressed expression, --- binding, -+- dissociation, ..> indirect effect, -/- lost interaction, ... state change.
- 103387719 [CDH1] -> ctnnb1/103394609 [CTNNB1]
- ctnnb1/103394609 [CTNNB1] is linked to ctnna2/ctnna1 and arhgap10 (relation type not given)
- arhgap10 -> actb1/actb2
- cbl/103395395 [CBL] ubiquitinates met
- met phosphorylates gab1
- gab1 -> pik3r1 group (pik3r1, pik3r2, pik3r3b, pik3cb, pik3cd, pik3ca, 103394768 [PIK3R1_2_3], 103395817 [PIK3R1_2_3], 103398008 [PIK3R1_2_3], 103396148 [PIK3CA_B_D]); crk/crkl/103395373 [CRK]
- pik3r1 group -> cdc42 group (cdc42, cdc42l, 103385334 [CDC42], 103393775 [CDC42])
- cdc42 group -> wasla/103381105 [WASL]/103382833 [WASL]
- wasla/103381105 [WASL]/103382833 [WASL] -> actr2 group (actr2, arpc5b, arpc4, arpc4l, arpc3, arpc1b, arpc1a, arpc2, 103386498 [ACTR2], 103389381 [ACTR3], 103392345 [ACTR3], 103396629 [ARPC5], 103393532 [ARPC1A_B])
- actr2 group -> actb1/actb2
- crk/crkl/103395373 [CRK] -> dock1
- dock1 -> rac1a/103393020 [RAC1]/103397120 [RAC1]
- rac1a/103393020 [RAC1]/103397120 [RAC1] -> wasf1/wasf2
- wasf1/wasf2 -> actr2 group
- src/103386740 [SRC] -> cttn/hcls1; ptk2/103394159 [PTK2]
- cttn/hcls1 -> dnm1a group (dnm1a, dnm1b, dnm2a, 103396183 [DNM1_3], 103383914 [DNM2])
- ptk2/103394159 [PTK2] -> bcar1
- bcar1 phosphorylates pxna/103398096 [PXN]
- pxna/103398096 [PXN] -> actb1/actb2
- fn1a/103378692 [FN1] -> itga5 group (itga5, itgb1a, 103386290 [ITGA5], 103396775 [ITGB1])
- itga5 group -> ilk
- ilk phosphorylates pxna/103398096 [PXN]
- arhgef26 -> 103391141 [RHOG]/103395657 [RHOG]
- 103391141 [RHOG]/103395657 [RHOG] -> elmo1/elmo2/elmo3
- elmo1/elmo2/elmo3 -> dock1
- rhoaa group (rhoaa, rhoab, 103385138 [RHOA], 103385834 [RHOA], 103386563 [RHOA]) -> actb1/actb2
- 103381500 [VCL]/103387439 [VCL] -> actb1/actb2

Genes:
- pik3cb (103378227): phosphatidylinositol 4,5-bisphosphate 3-kinase catalytic subunit beta isoform isoform X1 [K00922; EC 2.7.1.153]
- pik3cd (103385041): phosphatidylinositol 4,5-bisphosphate 3-kinase catalytic subunit delta isoform [K00922; EC 2.7.1.153]
- 103396148: LOW QUALITY PROTEIN: phosphatidylinositol 4,5-bisphosphate 3-kinase catalytic subunit alpha isoform-like [K00922; EC 2.7.1.153]
- pik3ca (103396566): phosphatidylinositol 4,5-bisphosphate 3-kinase catalytic subunit alpha isoform [K00922; EC 2.7.1.153]
- dnm1a (103390216): dynamin-1 isoform X4 [K01528; EC 3.6.5.5]
- 103396183: dynamin-3-like [K01528; EC 3.6.5.5]
- dnm1b (103397947): dynamin-1-like isoform X1 [K01528; EC 3.6.5.5]
- ctnnb1 (103388302): catenin beta-1 [K02105]
- 103394609: catenin beta-1-like [K02105]
- pik3r1 (103390039): phosphatidylinositol 3-kinase regulatory subunit alpha isoform X1 [K02649]
- 103394768: phosphatidylinositol 3-kinase regulatory subunit gamma-like [K02649]
- 103395817: phosphatidylinositol 3-kinase regulatory subunit gamma-like isoform X1 [K02649]
- pik3r2 (103395882): phosphatidylinositol 3-kinase regulatory subunit gamma-like [K02649]
- 103398008: phosphatidylinositol 3-kinase regulatory subunit alpha-like [K02649]
- pik3r3b (103399010): phosphatidylinositol 3-kinase regulatory subunit gamma isoform X1 [K02649]
- rac1a (103382358): ras-related C3 botulinum toxin substrate 1 [K04392]
- 103393020: ras-related C3 botulinum toxin substrate 1-like [K04392]
- 103397120: rho-related BTB domain-containing protein 1-like [K04392]
- 103385334: cell division control protein 42 homolog isoform X2 [K04393]
- cdc42 (103386293): cell division control protein 42 homolog [K04393]
- cdc42l (103387948): cell division control protein 42 homolog [K04393]
- 103393775: cell division control protein 42 homolog [K04393]
- crk (103377807): C-crk adapter molecule crk [K04438]
- crkl (103389418): crk-like protein [K04438]
- 103395373: C-crk adapter molecule crk [K04438]
- rhoaa (103384870): rho-related GTP-binding protein RhoA-C [K04513]
- rhoab (103385009): rho-related GTP-binding protein RhoA-B [K04513]
- 103385138: rho-related GTP-binding protein RhoA-D [K04513]
- 103385834: transforming protein RhoA [K04513]
- 103386563: rho-related GTP-binding protein RhoA-D [K04513]
- clta (103384126): clathrin light chain A isoform X1 [K04644]
- cltb (103391234): clathrin light chain B-like isoform X1 [K04645]
- 103377638: clathrin heavy chain 1-like [K04646]
- cltca (103395199): clathrin heavy chain 1 isoform X1 [K04646]
- cltcl1 (103397760): clathrin heavy chain 1-like isoform X3 [K04646]
- cbl (103378406): E3 ubiquitin-protein ligase CBL [K04707; EC 2.3.2.27]
- 103395395: E3 ubiquitin-protein ligase CBL-like [K04707; EC 2.3.2.27]
- met (103379587): hepatocyte growth factor receptor [K05099; EC 2.7.10.1]
- 103387719: B-cadherin-like [K05689]
- ctnna2 (103383806): catenin alpha [K05691]
- ctnna1 (103391254): catenin alpha [K05691]
- actb1 (103383494): actin, cytoplasmic 2 [K05692]
- actb2 (103393304): actin, beta [K05692]
- 103381500: vinculin [K05700]
- 103387439: vinculin-like [K05700]
- src (103385228): proto-oncogene tyrosine-protein kinase Src isoform X1 [K05704; EC 2.7.10.2]
- 103386740: proto-oncogene tyrosine-protein kinase Src-like isoform X1 [K05704; EC 2.7.10.2]
- 103378692: fibronectin-like [K05717]
- fn1a (103392484): fibronectin-like [K05717]
- itgb1a (103377032): integrin beta-1 isoform X1 [K05719]
- 103396775: integrin beta-1-like [K05719]
- ptk2 (103388446): focal adhesion kinase 1 [K05725; EC 2.7.10.2]
- 103394159: focal adhesion kinase 1-like isoform X1 [K05725; EC 2.7.10.2]
- bcar1 (103379847): breast cancer anti-estrogen resistance protein 1 isoform X1 [K05726]
- wasf2 (103394337): wiskott-Aldrich syndrome protein family member 2 [K05748]
- wasf1 (103380861): wiskott-Aldrich syndrome protein family member 1 isoform X1 [K05753]
- arpc5b (103395259): actin-related protein 2/3 complex subunit 5 [K05754]
- 103396629: actin-related protein 2/3 complex subunit 5-like [K05754]
- arpc4 (103385929): actin-related protein 2/3 complex subunit 4 [K05755]
- arpc4l (103386159): actin-related protein 2/3 complex subunit 4-like [K05755]
- arpc3 (103389411): actin-related protein 2/3 complex subunit 3 [K05756]
- arpc1b (103383482): actin-related protein 2/3 complex subunit 1B [K05757]
- arpc1a (103383483): actin-related protein 2/3 complex subunit 1A [K05757]
- 103393532: actin-related protein 2/3 complex subunit 1A-like [K05757]
- arpc2 (103389369): actin-related protein 2/3 complex subunit 2 [K05758]
- pxna (103386218): paxillin isoform X2 [K05760]
- 103398096: formin-like protein 7 isoform X1 [K05760]
- cttn (103379229): src substrate cortactin [K06106]
- hcls1 (103382743): src substrate cortactin-like isoform X2 [K06106]
- ilk (103378043): integrin-linked protein kinase [K06272; EC 2.7.11.1]
- ilk (103395087): integrin-linked protein kinase-like [K06272; EC 2.7.11.1]
- cav1 (103379588): caveolin-1 [K06278]
- shc1 (103388227): SHC-transforming protein 1 [K06279]
- itga5 (103385260): integrin alpha-5-like isoform X1 [K06484]
- 103386290: integrin alpha-5-like [K06484]
- 103391141: rho-related GTP-binding protein RhoG-like [K07863]
- 103395657: rho-related GTP-binding protein RhoG-like [K07863]
- gab1 (103383342): GRB2-associated-binding protein 1 isoform X1 [K09593]
- elmo1 (103394596): engulfment and cell motility protein 1 isoform X1 [K12366]
- cav2 (103379589): caveolin-2 [K12958]
- cav4b (103384571): caveolin-2-like [K12958]
- cav4a (103385743): caveolin-2-like [K12958]
- 103385740: caveolin-3-like [K12959]
- cav3 (103385901): caveolin-3 [K12959]
- dock1 (103381644): dedicator of cytokinesis protein 1 isoform X2 [K13708]
- mad2l2 (103384779): mitotic spindle assembly checkpoint protein MAD2B [K13728]
- arhgap10 (103383355): rho GTPase-activating protein 10 isoform X1 [K13736]
- cd2ap (103398605): CD2-associated protein [K13738]
- arhgef26 (103378304): rho guanine nucleotide exchange factor 26 [K13744]
- septin9b (103383558): LOW QUALITY PROTEIN: neuronal-specific septin-3-like [K16938]
- septin3 (103383750): neuronal-specific septin-3 isoform X2 [K16938]
- septin9a (103392936): septin-9-like isoform X1 [K16938]
- septin12 (103393522): uncharacterized protein LOC103393522 [K16938]
- septin6 (103390563): septin-6 isoform X1 [K16939]
- sept8 (103391218): septin-8 isoform X1 [K16939]
- septin8a (103394954): septin-8-A isoform X3 [K16939]
- septin2 (103396108): septin-2B isoform X3 [K16942]
- zgc:63587 (103397778): septin-2 [K16942]
- 103386498: actin-related protein 2-like [K17260]
- actr2 (103387093): actin-related protein 2 [K17260]
- shc2 (103398231): SHC-transforming protein 2 [K17447]
- shc3 (103390284): SHC-transforming protein 3 [K17448]
- shc4 (103379110): SHC-transforming protein 4 [K17449]
- 103389381: actin-related protein 3-like isoform X1 [K18584]
- 103392345: actin-related protein 3 [K18584]
- elmo2 (103386060): engulfment and cell motility protein 2 [K18985]
- elmo3 (103379556): engulfment and cell motility protein 3 [K19241]
- 103383914: dynamin-2-like isoform X1 [K23484; EC 3.6.5.5]
- dnm2a (103392728): dynamin-2 isoform X2 [K23484; EC 3.6.5.5]
- wasla (103379878): neural Wiskott-Aldrich syndrome protein [K23612]
- 103381105: neural Wiskott-Aldrich syndrome protein-like [K23612]
- 103382833: neural Wiskott-Aldrich syndrome protein-like [K23612]

This pathway is Bacterial invasion of epithelial cells - Cynoglossus semilaevis (tongue sole).
KEGG pathway csem05100
Class: Human Diseases > Infectious disease: bacterial
